Organism: Citrus clementina
Source: MapMan bin assignment (PLAZA 5.0)

Genes assigned to this bin (1):
- LOC18048236 (3-methyl-2-oxobutanoate hydroxymethyltransferase 1, mitochondrial)

MapMan bin: Coenzyme metabolism > coenzyme A biosynthesis > pantothenate biosynthesis > ketopantoate hydroxymethyltransferase
Identifier: 7.4.1.1
Parent bin: Coenzyme metabolism > coenzyme A biosynthesis > pantothenate biosynthesis
